Acinetobacter nosocomialis J1A

Carbohydrate-active enzymes of this genome, by CAZy family (locus or protein name [GenBank protein]).
Taxonomy ID: 106654
Lineage: cellular organisms; Bacteria; Pseudomonadati; Pseudomonadota; Gammaproteobacteria; Moraxellales; Moraxellaceae; Acinetobacter; Acinetobacter calcoaceticus/baumannii complex
Glycoside Hydrolases (GH) in 14 proteins; GlycosylTransferases (GT) in 24 proteins; Carbohydrate Esterases (CE) in 3 proteins; Carbohydrate-Binding Modules (CBM) in 4 proteins

GH3 (1): FRD49_15985 (NagZ) [QEH30764.1]
GH23 (4): FRD49_04355 [QEH31276.1]; FRD49_02525 [QEH28403.1]; FRD49_17540 [QEH31044.1]; FRD49_04375 [QEH28718.1]
GH23+CBM50+CBM50+CBM50+CBM50+CBM50+CBM50+CBM50+CBM50 (1): FRD49_13300 [QEH30302.1]
GH25 (1): FRD49_17490 [QEH31034.1]
GH103 (2): FRD49_18455 [QEH31197.1]; FRD49_05875 (MltB) [QEH28982.1]
GH108 (2): FRD49_12435 [QEH30144.1]; FRD49_12060 [QEH30073.1]
GHnc (2): FRD49_04920 (MltG) [QEH28818.1]; FRD49_05870 [QEH28981.1]
GT2 (9): FRD49_04615 [QEH28761.1]; FRD49_18130 [QEH31143.1]; FRD49_03065 [QEH28494.1]; FRD49_06885 (PgaC) [QEH29156.1]; FRD49_18150 [QEH31146.1]; FRD49_06415 [QEH29075.1]; FRD49_13890 (PgaC) [QEH30406.1]; FRD49_18135 [QEH31144.1]; FRD49_05145 [QEH28857.1]
GT4 (3): FRD49_15975 [QEH31435.1]; FRD49_03070 [QEH28495.1]; FRD49_16305 [QEH30824.1]
GT19 (1): FRD49_09770 (LpxB) [QEH29669.1]
GT20 (1): FRD49_14625 (fragment) [QEH31406.1]
GT25 (1): FRD49_03080 [QEH28497.1]
GT28 (1): FRD49_00765 (MurG) [QEH28090.1]
GT30 (1): FRD49_00880 [QEH28113.1]
GT51 (3): FRD49_01650 (PonA) [QEH28243.1]; FRD49_13655 (MtgA) [QEH30363.1]; FRD49_06045 (MrcB) [QEH29014.1]
GT119 (2): FRD49_05880 (RodA) [QEH28983.1]; FRD49_17265 (FtsW) [QEH30991.1]
GT122 (1): FRD49_18140 [QEH31145.1]
GTnc (1): FRD49_03085 [QEH31252.1]
CE4 (1): FRD49_00690 (PuuE) [QEH28077.1]
CE4+GH153 (1): FRD49_13895 (PgaB) [QEH30407.1]
CE11 (1): FRD49_00795 [QEH28096.1]
CBM50 (3): FRD49_17610 [QEH31053.1]; FRD49_14540 (LysM) [QEH30524.1]; FRD49_05435 [QEH28913.1]